Spine Osteoarthritis
Mus musculus, Rat Genome Database disease ontology annotations

A degenerative joint disease involving the SPINE. It is characterized by progressive deterioration of the spinal articular cartilage (CARTILAGE, ARTICULAR), usually with hardening of the subchondral bone and outgrowth of bone spurs (OSTEOPHYTE).

Identifier: DOID:9005882
Synonyms: Lumbar Osteoarthritis; Spinal Osteoarthritis
Parent terms: is a osteoarthritis; is a Spondylarthritis
Evidence codes: ISO sequence orthology

Genes annotated directly (7):
- Cxcl15 (C-X-C motif chemokine ligand 15): ISO from CTD PMID:34697729
- Dusp1 (dual specificity phosphatase 1): ISO from CTD PMID:34697729
- Il6 (interleukin 6): ISO from CTD PMID:34697729
- Lrp5 (low density lipoprotein receptor-related protein 5): susceptibility, ISO PMID:17202888
- Mir337 (microRNA 337): ISO from CTD PMID:34697729
- Skp2 (S-phase kinase-associated protein 2): ISO from CTD PMID:34697729
- Tnf (tumor necrosis factor): ISO from CTD PMID:34697729
